L-cysteine biosynthesis in Balaeniceps rex

Class: Amino-acid biosynthesis. Proteins placed by automatic annotation (unreviewed entries).

Sub-pathway: L-cysteine from L-homocysteine and L-serine
Step 2 of 2: cystathionine gamma-lyase (EC 4.4.1.1); homocysteine desulfhydrase (EC 4.4.1.2). Genes: Cth (BALREX_R11230, A0A7L2UVY2)
  L,L-cystathionine + H2O = 2-oxobutanoate + L-cysteine + NH4(+) [RHEA:14005]
  L-homoserine = 2-oxobutanoate + NH4(+) [RHEA:24923]
  L-homocysteine + H2O = 2-oxobutanoate + hydrogen sulfide + NH4(+) + H(+) [RHEA:14501]
  L-cysteine + H2O = hydrogen sulfide + pyruvate + NH4(+) + H(+) [RHEA:24931]
  L-selenocystathionine + H2O = L-selenocysteine + 2-oxobutanoate + NH4(+) [RHEA:31151]
